# Amino sugar and nucleotide sugar metabolism - Halobacterium salinarum NRC-1
KEGG pathway hal00520
Organism: Halobacterium salinarum NRC-1 (Prokaryotes > Archaea > Methanobacteriota > Halobacterium)
Genes are placed on KEGG's reference pathway by orthology. The organism may not use every step.
Class: Metabolism > Glycan biosynthesis and metabolism

[UDP-GlcNAc biosynthesis, prokaryotes, Fru-6P => UDP-GlcNAc (module M00909, partly present)]
(1) D-Fructose 6-phosphate => D-Glucosamine 6-phosphate. L-Glutamine + D-Fructose 6-phosphate <=> L-Glutamate + D-Glucosamine 6-phosphate (R00768, EC 2.6.1.16). Catalysed by glutamine---fructose-6-phosphate transaminase (isomerizing): glmS (VNG_0006G).
(2) D-Glucosamine 6-phosphate <=> alpha-D-Glucosamine 1-phosphate. Reaction R02060. No gene is listed for this step.
(3) alpha-D-Glucosamine 1-phosphate => N-Acetyl-alpha-D-glucosamine 1-phosphate. Acetyl-CoA + alpha-D-Glucosamine 1-phosphate <=> CoA + N-Acetyl-alpha-D-glucosamine 1-phosphate (R05332, EC 2.3.1.157). Catalysed by UDP-N-acetylglucosamine diphosphorylase / glucose-1-phosphate thymidylyltransferase / UDP-N-acetylgalactosamine diphosphorylase / glucosamine-1-phosphate N-acetyltransferase / galactosamine-1-phosphate N-acetyltransferase: graD2 (VNG_0009G).
(4) N-Acetyl-alpha-D-glucosamine 1-phosphate => UDP-N-acetyl-alpha-D-glucosamine. UTP + N-Acetyl-alpha-D-glucosamine 1-phosphate <=> Diphosphate + UDP-N-acetyl-alpha-D-glucosamine (R00416, EC 2.7.7.23). Catalysed by UDP-N-acetylglucosamine diphosphorylase / glucose-1-phosphate thymidylyltransferase / UDP-N-acetylgalactosamine diphosphorylase / glucosamine-1-phosphate N-acetyltransferase / galactosamine-1-phosphate N-acetyltransferase: graD2.

[UDP-GalNAc biosynthesis, Fru-6P => UDP-GalNAc (module M01002, partly present)]
(1) D-Fructose 6-phosphate => D-Glucosamine 6-phosphate. Reaction R00768 (glmS), as in step 1 of module M00909.
(2) D-Glucosamine 6-phosphate <=> D-Galactosamine 6-phosphate. Reaction R12220. No gene is listed for this step.
(3) D-Galactosamine 6-phosphate <=> alpha-D-Galactosamine 1-phosphate. Reaction R12221. No gene is listed for this step.
(4) alpha-D-Galactosamine 1-phosphate => N-Acetyl-alpha-D-galactosamine 1-phosphate. Acetyl-CoA + alpha-D-Galactosamine 1-phosphate <=> CoA + N-Acetyl-alpha-D-galactosamine 1-phosphate (R12242, EC 2.3.1.276). Catalysed by UDP-N-acetylglucosamine diphosphorylase / glucose-1-phosphate thymidylyltransferase / UDP-N-acetylgalactosamine diphosphorylase / glucosamine-1-phosphate N-acetyltransferase / galactosamine-1-phosphate N-acetyltransferase: graD2.
(5) N-Acetyl-alpha-D-galactosamine 1-phosphate <=> UDP-N-acetyl-D-galactosamine. UTP + N-Acetyl-alpha-D-galactosamine 1-phosphate <=> Diphosphate + UDP-N-acetyl-D-galactosamine (R10183, EC 2.7.7.83). Catalysed by UDP-N-acetylglucosamine diphosphorylase / glucose-1-phosphate thymidylyltransferase / UDP-N-acetylgalactosamine diphosphorylase / glucosamine-1-phosphate N-acetyltransferase / galactosamine-1-phosphate N-acetyltransferase: graD2.

[UDP-Glc biosynthesis, Glc => UDP-Glc (module M00549, partly present)]
(1) alpha-D-Glucose => alpha-D-Glucose 6-phosphate. ATP + alpha-D-Glucose <=> ADP + alpha-D-Glucose 6-phosphate (R01786, EC 2.7.1.2). Catalysed by glucokinase: glcK (VNG_2629G).
(2) alpha-D-Glucose 6-phosphate <=> D-Glucose 1-phosphate. D-Glucose 1-phosphate <=> alpha-D-Glucose 6-phosphate (R00959, EC 5.4.2.2). Catalysed by phosphomannomutase / phosphoglucomutase: pmu1 (VNG_2206G).
(3) D-Glucose 1-phosphate <=> UDP-glucose. Reaction R00289. No gene is listed for this step.

[GDP-Man biosynthesis, Man => GDP-Man (module M01015, partly present)]
(1) D-Mannose => D-Mannose 6-phosphate. Reaction R01326. No gene is listed for this step.
(2) D-Mannose 6-phosphate <=> D-Mannose 1-phosphate (R01818, EC 5.4.2.8). Catalysed by phosphomannomutase / phosphoglucomutase: pmu1.
(3) D-Mannose 1-phosphate <=> GDP-mannose. GTP + D-Mannose 1-phosphate <=> Diphosphate + GDP-mannose (R00885, EC 2.7.7.13). Catalysed by mannose-1-phosphate guanylyltransferase: manC (VNG_2159G).

[Further reactions]
UDP-glucose => UDP-glucuronate. UDP-glucose + H2O + 2 NAD+ <=> UDP-glucuronate + 2 NADH + 2 H+ (R00286, EC 1.1.1.22). Catalysed by UDPglucose 6-dehydrogenase: ugd (VNG_0046G), udg1 (VNG_1048G).
UDP-glucose <=> UDP-alpha-D-galactose (R00291, EC 5.1.3.2). Catalysed by UDP-glucose 4-epimerase: galE1 (VNG_0752G).
UDP-N-acetyl-alpha-D-glucosamine <=> UDP-N-acetyl-D-galactosamine (R00418, EC 5.1.3.7). Catalysed by UDP-N-acetylglucosamine/UDP-N-acetyl-alpha-D-glucosaminouronate 4-epimerase: gmd (VNG_0065G).
Chitin => N-Acetyl-D-glucosamine. Chitin + H2O <=> N-Acetyl-D-glucosamine + Chitin (R01206, EC 3.2.1.14). Catalysed by chitinase: chi (VNG_0816G), VNG_0818C.
Chitin => Chitobiose. Chitin + H2O <=> Chitobiose + Chitin (R02334, EC 3.2.1.14). Catalysed by chitinase: chi, VNG_0818C.
alpha-D-Glucose 6-phosphate <=> beta-D-Fructose 6-phosphate (R02740, EC 5.3.1.9). Catalysed by glucose-6-phosphate isomerase: pgi (VNG_1992G).
alpha-D-Glucose 6-phosphate <=> D-Fructose 6-phosphate (R13199, EC 5.3.1.9). Catalysed by glucose-6-phosphate isomerase: pgi.
D-Glucose 1-phosphate => dTDP-glucose. dTTP + D-Glucose 1-phosphate <=> Diphosphate + dTDP-glucose (R02328, EC 2.7.7.24). Catalysed by glucose-1-phosphate thymidylyltransferase: graD5 (VNG_0008G), graD6 (VNG_0047G), graD3 (VNG_0064G), graD1 (VNG_0390G), graD4 (VNG_1055G); UDP-N-acetylglucosamine diphosphorylase / glucose-1-phosphate thymidylyltransferase / UDP-N-acetylgalactosamine diphosphorylase / glucosamine-1-phosphate N-acetyltransferase / galactosamine-1-phosphate N-acetyltransferase: graD2.
